AGORA2 Anaerostipes hadrus ERR1022326, a genome-scale metabolic model of Anaerostipes hadrus ERR1022326: subsystems with one or two reactions

Carbon fixation pathways in prokaryotes
- 3-hydroxypropanoyl-CoA(4-) ⇌ H2O + acryloyl-CoA(4-) in the cytosol. 3-Hydroxypropionyl-CoA hydro-lyase, encoded by ERR1022326.contigs.RAST.CDS.2455.

Methane metabolism
- D-arabino-6-Phospho-hex-3-ulose ⇌ D-Fructose 6-phosphate in the cytosol. 6-phospho-3-hexuloisomerase (EC 5.3.1.27), encoded by ERR1022326.contigs.RAST.CDS.2196.

Glutathione metabolism
- L-cysteinylglycine + H2O → L-cysteine + Glycine in the cytosol. Alanyl Aminopeptidase (Cys-Gly) (EC 3.4.11.1, 3.4.11.2, 3.4.11.23, 3.4.13.-, 3.4.13.18), encoded by (ERR1022326.contigs.RAST.CDS.2075 or ERR1022326.contigs.RAST.CDS.1977) or ERR1022326.contigs.RAST.CDS.646.
- L-cysteinylglycine + L-glutamate → Reduced glutathione + H2O in the cytosol. Gamma-glutamyltransferase (EC 2.3.2.2), no gene assigned.

Ascorbate and aldarate metabolism
- L-ascorbate-6-phosphate + H2O → 3-keto-L-gulonate-6-phosphate + H+ in the cytosol. L-ascorbate 6-phosphate lactonase (EC 3.1.1.-), encoded by ERR1022326.contigs.RAST.CDS.403.

Biotin metabolism
- Holocarboxylase (biotin covalent bound to Lys residue of apoC) + ATP + Bicarbonate → ADP + Carboxybiotin-carboxyl-carrier protein + H+ + phosphate in the cytosol. biotin-carboxyl-carrier-protein:carbon-dioxide ligase (ADP-forming), encoded by (ERR1022326.contigs.RAST.CDS.392 or ERR1022326.contigs.RAST.CDS.2103) and unknown gene and ERR1022326.contigs.RAST.CDS.1876 and (ERR1022326.contigs.RAST.CDS.393 or ERR1022326.contigs.RAST.CDS.2105).
- S-Adenosyl-L-methionine + Dethiobiotin + Sulfur → Biotin + 5-Deoxyadenosine + H+ + L-methionine in the cytosol. Biotin synthase (EC 2.8.1.6), encoded by ERR1022326.contigs.RAST.CDS.1509.

Benzoate degradation
- 2-Carboxy-2,5-dihydro-5-oxofuran-2-acetate + H+ → 5-Oxo-4,5-dihydrofuran-2-acetate + CO2 in the cytosol. 4-carboxymuconolactone decarboxylase (EC 4.1.1.44), encoded by ERR1022326.contigs.RAST.CDS.3204.

Nucleotide sugar metabolism
- dTTP + D-Glucose 1-phosphate + H+ → dTDP-glucose(2-) + Diphosphate in the cytosol. Glucose-1-Phosphate Thymidylyltransferase (EC 2.7.7.24), encoded by ERR1022326.contigs.RAST.CDS.3088.
- dTDP-glucose(2-) → dTDP-4-dehydro-6-deoxy-alpha-D-glucose(2-) + H2O in the cytosol. DTDPglucose 4, 6-Dehydratase (EC 4.2.1.46), encoded by ERR1022326.contigs.RAST.CDS.3089.

Plant polysaccharide degradation
- H2O + Raffinose → D-Fructose + Melibiose in the cytosol. raffinose hydrolyzing enzyme (EC 3.2.1.26), encoded by ERR1022326.contigs.RAST.CDS.2754 or ERR1022326.contigs.RAST.CDS.1040 or ERR1022326.contigs.RAST.CDS.1197.
- H2O + Melibiose → D-Galactose + D-glucose in the cytosol. a-galactosidase (melibiose) (EC 3.2.1.22), no gene assigned.

tRNA Charging
- L-Glutamyl-tRNA(Glu) + H+ + NADPH → L-Glutamate 1-semialdehyde + NADP+ + tRNA (Glu) in the cytosol. glutamyl-tRNA reductase (EC 1.2.1.70), encoded by ERR1022326.contigs.RAST.CDS.2614.
- ATP + L-glutamate + tRNA (Glu) → AMP + L-Glutamyl-tRNA(Glu) + Diphosphate in the cytosol. Glutamyl-tRNA synthetase (EC 6.1.1.17), encoded by ERR1022326.contigs.RAST.CDS.2659.

Tetrahydrobiopterin metabolism
- GTP + H2O → 7,8-dihydroneopterin 3-triphosphate(4-) + Formate + H+ in the cytosol. GTP Cyclohydrolase I (EC 3.5.4.16), encoded by ERR1022326.contigs.RAST.CDS.45.

Nucleotide salvage pathway
- Guanine + 5-Phospho-alpha-D-ribose 1-diphosphate → GMP + Diphosphate in the cytosol. Guanine Phosphoribosyltransferase (EC 2.4.2.22, 2.4.2.7, 2.4.2.8), encoded by ERR1022326.contigs.RAST.CDS.2115.
- Hypoxanthine + 5-Phospho-alpha-D-ribose 1-diphosphate → IMP + Diphosphate in the cytosol. Hypoxanthine Phosphoribosyltransferase (Hypoxanthine) (EC 2.4.2.8), encoded by ERR1022326.contigs.RAST.CDS.2115.

Miscellaneous
- CO2 + H2O ⇌ H+ + Bicarbonate in the cytosol. Carboxylic Acid Dissociation (EC 4.2.1.1), encoded by ERR1022326.contigs.RAST.CDS.2823.

Inositol phosphate metabolism
- myo-inositol + NAD+ → 2-Inosose + H+ + NADH in the cytosol. inositol 2 dehydrogenase (EC 1.1.1.18), encoded by ERR1022326.contigs.RAST.CDS.1494 or ERR1022326.contigs.RAST.CDS.1189.

Squalene and cholesterol synthesis
- Isopentenyl diphosphate ⇌ Dimethylallyl diphosphate in the cytosol. Isopentenyl-Diphosphate D-Isomerase (EC 5.3.3.2), encoded by ERR1022326.contigs.RAST.CDS.755.

Oxidative phosphorylation
- H2O + Diphosphate → H+ + 2 phosphate in the cytosol. Inorganic Diphosphatase (EC 3.6.1.1), encoded by ERR1022326.contigs.RAST.CDS.833.

Selenoamino acid metabolism
- ATP + H2O + Selenide → AMP + phosphate + Selenophosphate in the cytosol. Selenophosphate Synthase (EC 2.7.9.3), encoded by ERR1022326.contigs.RAST.CDS.2620.

Naphthalene degradation
- Naphthyl-2-methyl-succinic acid + Succinyl-CoA ⇌ Naphthyl-2-methyl-succinyl-CoA + Succinate in the cytosol. Acetyl-CoA:acetoacetyl-CoA transferase, alpha subunit (EC 2.8.3.8) (EC 2.8.3.-), encoded by unknown gene and ERR1022326.contigs.RAST.CDS.2456.

Lipopolysaccharide biosynthesis
- dTDP-4-dehydro-6-deoxy-L-mannose(2-) + H+ + NADPH ⇌ dTDP-L-rhamnose + NADP+ in the cytosol. dTDP-4-dehydrorhamnose reductase, reversible (EC 1.1.1.133), encoded by ERR1022326.contigs.RAST.CDS.3086.

ROS detoxification
- Hydrogen peroxide + Reduced thioredoxin → 2 H2O + Oxidized thioredoxin in the cytosol. hydrogen peroxide reductase (thioredoxin) (EC 1.11.1.7), encoded by ERR1022326.contigs.RAST.CDS.2977 or ERR1022326.contigs.RAST.CDS.2202.